Membrane Lipid Metabolism in Bradyrhizobium lablabi GAS522
Subsystem of EMBL GEMs Bradyrhizobium lablabi GAS522, a genome-scale metabolic model of Bradyrhizobium lablabi GAS522. It holds 53 reactions and 40 genes.
The model file names no subsystems; reactions are grouped by the subsystem or pathway that their identifiers have in BiGG, VMH, KEGG or MetaCyc, so a group may be only a fragment of its pathway.

1. Acyl-CoA dehydrogenase (butanoyl-CoA), EC 1.3.99.3
   Butanoyl-CoA + Flavin adenine dinucleotide oxidized <=> Crotonoyl-CoA + Flavin adenine dinucleotide reduced  (cytosol)
   Genes: WP_074817642.1 or WP_074819035.1 or WP_074822324.1 or WP_074824794.1 or WP_074827541.1 or WP_074828297.1 or WP_079587931.1

2. 3-hydroxyacyl-CoA dehydratase (3-hydroxybutanoyl-CoA), EC 4.2.1.55
   (S)-3-Hydroxybutanoyl-CoA <=> Crotonoyl-CoA + H2O  (cytosol)
   Genes: WP_074816343.1 or WP_074816452.1 or WP_074819761.1 or WP_074820357.1 or WP_074820518.1 or WP_074823262.1 or WP_074824022.1 or WP_074825180.1 or WP_074826868.1 or WP_079587980.1

3. Acyl-CoA dehydrogenase (hexanoyl-CoA), EC 1.3.99.3
   Flavin adenine dinucleotide oxidized + Hexanoyl-CoA (n-C6:0CoA) <=> Flavin adenine dinucleotide reduced + Trans-Hex-2-enoyl-CoA  (cytosol)
   Genes: WP_074817642.1 or WP_074819035.1 or WP_074822324.1 or WP_074824794.1 or WP_074827541.1 or WP_074828297.1 or WP_079587931.1

4. 3-hydroxyacyl-CoA dehydratase (3-hydroxyhexanoyl-CoA), EC 4.2.1.74
   (S)-3-Hydroxyhexanoyl-CoA <=> H2O + Trans-Hex-2-enoyl-CoA  (cytosol)
   Genes: WP_074816343.1 or WP_074816452.1 or WP_074820357.1 or WP_074820518.1 or WP_074823262.1 or WP_074824022.1 or WP_074825180.1 or WP_074826868.1 or WP_074832511.1 or WP_079587980.1

5. Acyl-CoA dehydrogenase (octanoyl-CoA), EC 1.3.99.3
   Flavin adenine dinucleotide oxidized + Octanoyl-CoA (n-C8:0CoA) <=> Flavin adenine dinucleotide reduced + Trans-Oct-2-enoyl-CoA  (cytosol)
   Genes: WP_074817642.1 or WP_074819035.1 or WP_074822324.1 or WP_074824794.1 or WP_074827541.1 or WP_074828297.1 or WP_079587931.1

6. 3-hydroxyacyl-CoA dehydratase (3-hydroxyoctanoyl-CoA), EC 4.2.1.74
   (S)-3-Hydroxyoctanoyl-CoA <=> H2O + Trans-Oct-2-enoyl-CoA  (cytosol)
   Genes: WP_074816343.1 or WP_074816452.1 or WP_074820357.1 or WP_074820518.1 or WP_074823262.1 or WP_074824022.1 or WP_074825180.1 or WP_074826868.1 or WP_074832511.1 or WP_079587980.1

7. Acyl-CoA dehydrogenase (dodecanoyl-CoA), EC 1.3.99.3
   Dodecanoyl-CoA (n-C12:0CoA) + Flavin adenine dinucleotide oxidized => Trans-Dodec-2-enoyl-CoA + Flavin adenine dinucleotide reduced  (cytosol)
   Genes: WP_074817642.1 or WP_074819035.1 or WP_074822324.1 or WP_074824794.1 or WP_074827541.1 or WP_074828297.1 or WP_079587931.1

8. 3-hydroxyacyl-CoA dehydratase (3-hydroxydodecanoyl-CoA), EC 4.2.1.74
   (S)-3-Hydroxydodecanoyl-CoA <=> Trans-Dodec-2-enoyl-CoA + H2O  (cytosol)
   Genes: WP_074816343.1 or WP_074816452.1 or WP_074820357.1 or WP_074820518.1 or WP_074823262.1 or WP_074824022.1 or WP_074825180.1 or WP_074826868.1 or WP_079587980.1

9. Acyl-CoA dehydrogenase (tetradecanoyl-CoA), EC 1.3.99.3
   Flavin adenine dinucleotide oxidized + Tetradecanoyl-CoA (n-C14:0CoA) <=> Flavin adenine dinucleotide reduced + Trans-Tetradec-2-enoyl-CoA  (cytosol)
   Genes: WP_074817642.1 or WP_074819035.1 or WP_074822324.1 or WP_074824794.1 or WP_074827541.1 or WP_074828297.1 or WP_079587931.1

10. 3-cis-2-trans-enoyl-CoA isomerase, EC 5.3.3.8
   Tetradecenoyl-CoA (n-C14:1CoA) <=> Trans-Tetradec-2-enoyl-CoA  (cytosol)
   Genes: WP_074816343.1 or WP_074816452.1 or WP_074820127.1 or WP_074820357.1 or WP_074820518.1 or WP_074823262.1 or WP_074824022.1 or WP_079587980.1

11. 3-hydroxyacyl-CoA dehydratase (3-hydroxytetradecanoyl-CoA), EC 4.2.1.74
   (S)-3-Hydroxytetradecanoyl-CoA <=> H2O + Trans-Tetradec-2-enoyl-CoA  (cytosol)
   Genes: WP_074816343.1 or WP_074816452.1 or WP_074820357.1 or WP_074820518.1 or WP_074823262.1 or WP_074824022.1 or WP_074825180.1 or WP_074826868.1 or WP_074832511.1 or WP_079587980.1

12. Acyl-CoA dehydrogenase (octadecanoyl-CoA)
   Flavin adenine dinucleotide oxidized + Stearoyl-CoA (n-C18:0CoA) <=> Flavin adenine dinucleotide reduced + Trans-Octadec-2-enoyl-CoA  (cytosol)
   Genes: WP_074817642.1 or WP_074819035.1 or WP_074822324.1 or WP_074824794.1 or WP_074827541.1 or WP_074828297.1 or WP_079587931.1

13. 3-cis-2-trans-enoyl-CoA isomerase, EC 5.3.3.8
   Octadecenoyl-CoA (n-C18:1CoA) <=> Trans-Octadec-2-enoyl-CoA  (cytosol)
   Genes: WP_074816343.1 or WP_074816452.1 or WP_074820127.1 or WP_074820357.1 or WP_074820518.1 or WP_074823262.1 or WP_074824022.1 or WP_079587980.1

14. 3-hydroxyacyl-CoA dehydratase (3-hydroxyoctadecanoyl-CoA), EC 4.2.1.134
   (S)-3-Hydroxyoctadecanoyl-CoA <=> H2O + Trans-Octadec-2-enoyl-CoA  (cytosol)
   Genes: WP_074816343.1 or WP_074816452.1 or WP_074820357.1 or WP_074820518.1 or WP_074823262.1 or WP_074824022.1 or WP_074825180.1 or WP_079587980.1

15. 3-cis-2-trans-enoyl-CoA isomerase, EC 5.3.3.8
   Hexadecenoyl-CoA (n-C16:1CoA) <=> Trans-Hexadec-2-enoyl-CoA  (cytosol)
   Genes: WP_074816343.1 or WP_074816452.1 or WP_074820127.1 or WP_074820357.1 or WP_074820518.1 or WP_074823262.1 or WP_074824022.1 or WP_079587980.1

16. Acyl-CoA dehydrogenase (hexadecanoyl-CoA), EC 1.3.99.3
   Flavin adenine dinucleotide oxidized + Palmitoyl-CoA (n-C16:0CoA) <=> Flavin adenine dinucleotide reduced + Trans-Hexadec-2-enoyl-CoA  (cytosol)
   Genes: WP_074817642.1 or WP_074819035.1 or WP_074822324.1 or WP_074824794.1 or WP_074827541.1 or WP_074828297.1 or WP_079587931.1

17. 3-hydroxyacyl-CoA dehydratase (3-hydroxyhexadecanoyl-CoA), EC 4.2.1.74
   (S)-3-Hydroxyhexadecanoyl-CoA <=> H2O + Trans-Hexadec-2-enoyl-CoA  (cytosol)
   Genes: WP_074816343.1 or WP_074816452.1 or WP_074820357.1 or WP_074820518.1 or WP_074823262.1 or WP_074824022.1 or WP_074825180.1 or WP_074826868.1 or WP_074832511.1 or WP_079587980.1

18. Acetyl-CoA C-acetyltransferase, EC 2.3.1.9
   2 Acetyl-CoA <=> Acetoacetyl-CoA + Coenzyme A  (cytosol)
   Genes: WP_074819865.1 or WP_074820477.1 or WP_074822731.1 or WP_074825178.1 or WP_074825732.1 or WP_074828237.1

19. 3-hydroxyacyl-CoA dehydrogenase (acetoacetyl-CoA), EC 1.1.1.35
   Acetoacetyl-CoA + H+ + Nicotinamide adenine dinucleotide - reduced <=> (S)-3-Hydroxybutanoyl-CoA + Nicotinamide adenine dinucleotide  (cytosol)
   Genes: WP_074825180.1 or WP_074827293.1 or WP_074831557.1

20. 3-hydroxyacyl-CoA dehydrogenase (acetoacetyl-CoA), EC 1.1.1.35
   (S)-3-Hydroxybutanoyl-CoA + Nicotinamide adenine dinucleotide => Acetoacetyl-CoA + H+ + Nicotinamide adenine dinucleotide - reduced  (cytosol)
   Genes: WP_074819761.1 or WP_074819799.1 or WP_074820127.1 or WP_074825180.1

21. 3-ketoacyl-CoA thiolase, EC 2.3.1.9
   Acetoacetyl-CoA + Coenzyme A => 2 Acetyl-CoA  (cytosol)
   Genes: WP_074819865.1 or WP_074825178.1 or WP_074828281.1

22. Acetyl-CoA C-acyltransferase (butanoyl-CoA) (r), EC 2.3.1.9
   Acetyl-CoA + Butanoyl-CoA <=> 3-Oxohexanoyl-CoA + Coenzyme A  (cytosol)
   Genes: WP_074819865.1 or WP_074822731.1 or WP_074825178.1

23. 3-hydroxyacyl-CoA dehydrogenase (3-oxohexanoyl-CoA), EC 1.1.1.35
   3-Oxohexanoyl-CoA + H+ + Nicotinamide adenine dinucleotide - reduced <=> (S)-3-Hydroxyhexanoyl-CoA + Nicotinamide adenine dinucleotide  (cytosol)
   Genes: WP_074825180.1 or WP_074827293.1 or WP_074831557.1

24. 3-hydroxyacyl-CoA dehydrogenase (3-oxohexanoyl-CoA), EC 1.1.1.35
   (S)-3-Hydroxyhexanoyl-CoA + Nicotinamide adenine dinucleotide => 3-Oxohexanoyl-CoA + H+ + Nicotinamide adenine dinucleotide - reduced  (cytosol)
   Genes: WP_074819799.1 or WP_074820127.1 or WP_074825180.1

25. Acetyl-CoA C-acyltransferase (hexanoyl-CoA) (r), EC 2.3.1.9
   Acetyl-CoA + Hexanoyl-CoA (n-C6:0CoA) <=> 3-Oxooctanoyl-CoA + Coenzyme A  (cytosol)
   Genes: WP_074819865.1 or WP_074822731.1 or WP_074825178.1

26. 3-hydroxyacyl-CoA dehydrogenase (3-oxooctanoyl-CoA), EC 1.1.1.35
   3-Oxooctanoyl-CoA + H+ + Nicotinamide adenine dinucleotide - reduced <=> (S)-3-Hydroxyoctanoyl-CoA + Nicotinamide adenine dinucleotide  (cytosol)
   Genes: WP_074825180.1 or WP_074827293.1 or WP_074831557.1

27. 3-hydroxyacyl-CoA dehydrogenase (3-oxooctanoyl-CoA), EC 1.1.1.35
   (S)-3-Hydroxyoctanoyl-CoA + Nicotinamide adenine dinucleotide => 3-Oxooctanoyl-CoA + H+ + Nicotinamide adenine dinucleotide - reduced  (cytosol)
   Genes: WP_074819799.1 or WP_074820127.1 or WP_074825180.1

28. Acetyl-CoA C-acyltransferase (octanoyl-CoA) (r), EC 2.3.1.9
   Acetyl-CoA + Octanoyl-CoA (n-C8:0CoA) <=> 3-Oxodecanoyl-CoA + Coenzyme A  (cytosol)
   Genes: WP_074819865.1 or WP_074822731.1 or WP_074825178.1

29. 3-hydroxyacyl-CoA dehydrogenase (3-oxodecanoyl-CoA), EC 1.1.1.35
   3-Oxodecanoyl-CoA + H+ + Nicotinamide adenine dinucleotide - reduced <=> (S)-3-Hydroxydecanoyl-CoA + Nicotinamide adenine dinucleotide  (cytosol)
   Genes: WP_074825180.1 or WP_074827293.1 or WP_074831557.1

30. 3-hydroxyacyl-CoA dehydratase (3-hydroxydecanoyl-CoA), EC 4.2.1.74
   (S)-3-Hydroxydecanoyl-CoA <=> Trans-Dec-2-enoyl-CoA + H2O  (cytosol)
   Genes: WP_074816343.1 or WP_074816452.1 or WP_074820357.1 or WP_074820518.1 or WP_074823262.1 or WP_074824022.1 or WP_074825180.1 or WP_074826868.1 or WP_074832511.1 or WP_079587980.1

31. Acyl-CoA dehydrogenase (decanoyl-CoA), EC 1.3.99.3
   Decanoyl-CoA (n-C10:0CoA) + Flavin adenine dinucleotide oxidized <=> Trans-Dec-2-enoyl-CoA + Flavin adenine dinucleotide reduced  (cytosol)
   Genes: WP_074817642.1 or WP_074819035.1 or WP_074822324.1 or WP_074824794.1 or WP_074827541.1 or WP_074828297.1 or WP_079587931.1

32. 3-hydroxyacyl-CoA dehydrogenase (3-oxodecanoyl-CoA), EC 1.1.1.35
   (S)-3-Hydroxydecanoyl-CoA + Nicotinamide adenine dinucleotide => 3-Oxodecanoyl-CoA + H+ + Nicotinamide adenine dinucleotide - reduced  (cytosol)
   Genes: WP_074819799.1 or WP_074820127.1 or WP_074825180.1

33. Acetyl-CoA C-acyltransferase (dodecanoyl-CoA) (r), EC 2.3.1.9
   Acetyl-CoA + Dodecanoyl-CoA (n-C12:0CoA) <=> 3-Oxotetradecanoyl-CoA + Coenzyme A  (cytosol)
   Genes: WP_074819865.1 or WP_074822731.1 or WP_074825178.1

34. 3-hydroxyacyl-CoA dehydrogenase (3-oxotetradecanoyl-CoA), EC 1.1.1.35
   3-Oxotetradecanoyl-CoA + H+ + Nicotinamide adenine dinucleotide - reduced <=> (S)-3-Hydroxytetradecanoyl-CoA + Nicotinamide adenine dinucleotide  (cytosol)
   Genes: WP_074825180.1 or WP_074827293.1 or WP_074831557.1

35. 3-hydroxyacyl-CoA dehydrogenase (3-oxotetradecanoyl-CoA), EC 1.1.1.35
   (S)-3-Hydroxytetradecanoyl-CoA + Nicotinamide adenine dinucleotide => 3-Oxotetradecanoyl-CoA + H+ + Nicotinamide adenine dinucleotide - reduced  (cytosol)
   Genes: WP_074819799.1 or WP_074820127.1 or WP_074825180.1

36. Acetyl-CoA C-acyltransferase (tetradecanoyl-CoA) (r), EC 2.3.1.9
   Acetyl-CoA + Tetradecanoyl-CoA (n-C14:0CoA) <=> 3-Oxohexadecanoyl-CoA + Coenzyme A  (cytosol)
   Genes: WP_074819865.1 or WP_074822731.1 or WP_074825178.1

37. 3-hydroxyacyl-CoA dehydrogenase (3-oxohexadecanoyl-CoA), EC 1.1.1.35
   3-Oxohexadecanoyl-CoA + H+ + Nicotinamide adenine dinucleotide - reduced <=> (S)-3-Hydroxyhexadecanoyl-CoA + Nicotinamide adenine dinucleotide  (cytosol)
   Genes: WP_074825180.1 or WP_074827293.1 or WP_074831557.1

38. 3-hydroxyacyl-CoA dehydrogenase (3-oxohexadecanoyl-CoA), EC 1.1.1.35
   (S)-3-Hydroxyhexadecanoyl-CoA + Nicotinamide adenine dinucleotide => 3-Oxohexadecanoyl-CoA + H+ + Nicotinamide adenine dinucleotide - reduced  (cytosol)
   Genes: WP_074819799.1 or WP_074820127.1 or WP_074825180.1

39. Acetyl-CoA acyltransferase (hexadecanoyl-CoA), (r)
   3-Oxooctadecanoyl-CoA + Coenzyme A <=> Acetyl-CoA + Palmitoyl-CoA (n-C16:0CoA)  (cytosol)
   Genes: WP_074819865.1 or WP_074822731.1 or WP_074825178.1

40. Acetyl-CoA carboxylase, EC 6.4.1.2
   Acetyl-CoA + ATP + Bicarbonate => ADP + H+ + Malonyl-CoA + Phosphate  (cytosol)
   Genes: WP_074820424.1 and WP_074820851.1 and WP_074829019.1 and WP_074829020.1

41. Malonyl-CoA-ACP transacylase, EC 2.3.1.86
   Acyl carrier protein + Malonyl-CoA <=> Coenzyme A + Malonyl-[acyl-carrier protein]  (cytosol)
   Genes: WP_074828730.1 or (WP_027536714.1 and WP_074828730.1)

42. Beta-ketoacyl-ACP synthase, EC 2.3.1.86
   Acetyl-ACP + H+ + Malonyl-[acyl-carrier protein] => Acyl carrier protein + Acetoacetyl-ACP + CO2  (cytosol)
   Genes: WP_074820783.1 or WP_074828734.1 or WP_074832798.1

43. Acetyl-CoA ACP transacylase, EC 2.3.1.86
   Acyl carrier protein + Acetyl-CoA <=> Acetyl-ACP + Coenzyme A  (cytosol)
   Genes: WP_074820783.1 or WP_074828734.1 or WP_074832798.1 or (WP_027536714.1 and WP_074832798.1)

44. Beta-ketoacyl-ACP synthase (2), EC 2.3.1.180
   Acetyl-CoA + H+ + Malonyl-[acyl-carrier protein] => Acetoacetyl-ACP + CO2 + Coenzyme A  (cytosol)
   Genes: WP_074828734.1 or WP_074832798.1

45. 3-hydroxy-myristoyl-ACP synthesis
   Dodecanoyl-ACP (n-C12:0ACP) + 2 H+ + Malonyl-[acyl-carrier protein] + Nicotinamide adenine dinucleotide phosphate - reduced => (R)-3-Hydroxytetradecanoyl-[acyl-carrier protein] + Acyl carrier protein + CO2 + Nicotinamide adenine dinucleotide phosphate  (cytosol)
   Genes: (WP_074820783.1 and WP_074828732.1) or (WP_074828732.1 and WP_074828734.1)

46. Malonyl-ACP decarboxylase, EC 4.1.1.87
   H+ + Malonyl-[acyl-carrier protein] => Acetyl-ACP + CO2  (cytosol)
   Genes: WP_074820783.1 or WP_074828734.1 or WP_074832798.1

47. Acetyl-CoA C-acyltransferase (decanoyl-CoA) (r), EC 2.3.1.9
   3-Oxododecanoyl-CoA + Coenzyme A => Acetyl-CoA + Decanoyl-CoA (n-C10:0CoA)  (cytosol)
   Genes: WP_074819865.1 or WP_074822731.1 or WP_074825178.1

48. CDP-Diacylglycerol pyrophostatase (Ecoli)
   H2O + 0.02 CDPdiacylglycerol (E coli) => CMP + 2 H+ + 0.02 Phosphatidate (E.coli)  (cytosol)

49. CDP-Diacylglycerol synthetase (Ecoli)
   CTP + H+ + 0.02 Phosphatidate (E.coli) <=> Diphosphate + 0.02 CDPdiacylglycerol (E coli)  (cytosol)
   Genes: WP_074832738.1

50. 3-hydroxyacyl-CoA dehydrogenase (3-oxododecanoyl-CoA), EC 1.1.1.35
   3-Oxododecanoyl-CoA + H+ + Nicotinamide adenine dinucleotide - reduced <=> (S)-3-Hydroxydodecanoyl-CoA + Nicotinamide adenine dinucleotide  (cytosol)
   Genes: WP_074825180.1 or WP_074827293.1 or WP_074831557.1

51. 3-hydroxyacyl-CoA dehydrogenase (3-oxododecanoyl-CoA), EC 1.1.1.35
   (S)-3-Hydroxydodecanoyl-CoA + Nicotinamide adenine dinucleotide => 3-Oxododecanoyl-CoA + H+ + Nicotinamide adenine dinucleotide - reduced  (cytosol)
   Genes: WP_074819799.1 or WP_074820127.1 or WP_074825180.1

52. 3-hydroxyacyl-CoA dehydrogenase (3-oxooctadecanoyl-CoA), peroxisomal, EC 1.1.1.35
   3-Oxooctadecanoyl-CoA + H+ + Nicotinamide adenine dinucleotide - reduced <=> (S)-3-Hydroxyoctadecanoyl-CoA + Nicotinamide adenine dinucleotide  (cytosol)
   Genes: WP_074825180.1 or WP_074827293.1 or WP_074831557.1

53. 3-hydroxyacyl-CoA dehydrogenase (3-oxooctadecanoyl-CoA), EC 1.1.1.35
   (S)-3-Hydroxyoctadecanoyl-CoA + Nicotinamide adenine dinucleotide => 3-Oxooctadecanoyl-CoA + H+ + Nicotinamide adenine dinucleotide - reduced  (cytosol)
   Genes: WP_074820127.1 or WP_074825180.1